Organism: Novosphingobium marinum. Proteins placed by automatic annotation (unreviewed entries).

Other members. Genes: glgB (FHS75_001607, A0A7Y9XXW8)

Pathway: glycogen biosynthesis (glycan biosynthesis) in Novosphingobium marinum.
